Treponema pallidum subsp. pallidum PT_SIF1135
=============================================

Carbohydrate-active enzymes of this genome, by CAZy family (locus or protein name [GenBank protein]).
Taxonomy ID: 161
Lineage: cellular organisms; Bacteria; Pseudomonadati; Spirochaetota; Spirochaetia; Treponematales; Treponemataceae; Treponema; Treponema pallidum
Glycoside Hydrolases (GH) in 5 proteins; GlycosylTransferases (GT) in 5 proteins; Carbohydrate-Binding Modules (CBM) in 7 proteins

GH23 (1): A8P32_00215 [AOF64677.1]
GH23+CBM50+CBM50 (1): A8P32_03100 [AOF65563.1]
GH57 (2): A8P32_01770 [AOF65530.1]; A8P32_00770 [AOF64768.1]
GH63 (1): A8P32_04615 [AOF65399.1]
GT26 (1): A8P32_01420 [AOF64875.1]
GT28 (1): A8P32_02580 [AOF65060.1]
GT51 (1): A8P32_03525 [AOF65211.1]
GT119 (2): A8P32_02460 [AOF65042.1]; A8P32_01910 [AOF64951.1]
CBM50 (4): A8P32_03530 [AOF65574.1]; A8P32_00810 [AOF64776.1]; A8P32_00210 [AOF64676.1]; A8P32_01320 [AOF64861.1]
CBM50+CBM50 (2): A8P32_04290 [AOF65345.1]; A8P32_02180 [AOF64998.1]